L-valine biosynthesis in Pyrolobus fumarii 1A

Class: Amino-acid biosynthesis. Proteins placed by automatic annotation (unreviewed entries).

Sub-pathway: L-valine from pyruvate
Step 1 of 4: acetolactate synthase (EC 2.2.1.6). Genes: Pyrfu_1693 (G0ECH9)
  2 pyruvate + H(+) = (2S)-2-acetolactate + CO2 [RHEA:25249]
Step 2 of 4: ketol-acid reductoisomerase (NADP(+)) (EC 1.1.1.86); ketol-acid reductoisomerase [NAD(P)(+)] (EC 1.1.1.383); ketol-acid reductoisomerase (NAD(+)) (EC 1.1.1.382). Genes: ilvC (Pyrfu_1598, G0EC85)
  (2R)-2,3-dihydroxy-3-methylbutanoate + NADP(+) = (2S)-2-acetolactate + NADPH + H(+) [RHEA:22068]
  (2R,3R)-2,3-dihydroxy-3-methylpentanoate + NADP(+) = (S)-2-ethyl-2-hydroxy-3-oxobutanoate + NADPH + H(+) [RHEA:13493]
  (2R)-2,3-dihydroxy-3-methylbutanoate + NAD(+) = (2S)-2-acetolactate + NADH + H(+) [RHEA:30627]
Step 3 of 4: dihydroxy-acid dehydratase (EC 4.2.1.9). Genes: ilvD (Pyrfu_1691, G0ECH7)
  (2R)-2,3-dihydroxy-3-methylbutanoate = 3-methyl-2-oxobutanoate + H2O [RHEA:24809]
  (2R,3R)-2,3-dihydroxy-3-methylpentanoate = (S)-3-methyl-2-oxopentanoate + H2O [RHEA:27694]
